L-proline biosynthesis in Aquimarina spongiae

Class: Amino-acid biosynthesis. Proteins placed by automatic annotation (unreviewed entries).

Sub-pathway: L-glutamate 5-semialdehyde from L-glutamate
Step 1 of 2: glutamate 5-kinase (EC 2.7.2.11). Genes: proB (SAMN04488508_105194, A0A1M6GC79)
  L-glutamate + ATP = L-glutamyl 5-phosphate + ADP [RHEA:14877]
Step 2 of 2: glutamate-5-semialdehyde dehydrogenase (EC 1.2.1.41). Genes: proA (SAMN04488508_105193, A0A1M6GC63)
  L-glutamate 5-semialdehyde + phosphate + NADP(+) = L-glutamyl 5-phosphate + NADPH + H(+) [RHEA:19541]

Sub-pathway: L-proline from L-glutamate 5-semialdehyde
Step 1 of 1: pyrroline-5-carboxylate reductase (EC 1.5.1.2). Genes: proC (SAMN04488508_105191, A0A1M6GC09)
  L-proline + NAD(+) = (S)-1-pyrroline-5-carboxylate + NADH + 2 H(+) [RHEA:14105]
  L-proline + NADP(+) = (S)-1-pyrroline-5-carboxylate + NADPH + 2 H(+) [RHEA:14109]

Not placed at a step:
Other members. Genes: SAMN04488508_101919 (A0A1M6BMX6)
